One subsystem of Naumovozyma_castellii (Yeast-Species-GEMs, models), a genome-scale metabolic model of Naumovozyma castellii: 16 reactions and 1 gene.

- ATP + 1-phosphatidyl-1D-myo-inositol 4-phosphate (1-16:0, 2-16:1) -> ADP + H+ + 1-phosphatidyl-1D-myo-inositol 4,5-bisphosphate (1-16:0, 2-16:1) in the nucleus. PI 4-P 5-kinase (1-16:0, 2-16:1), nucleus (EC 2.7.1.68), encoded by G0VBQ0_NAUCC.
- ATP + 1-phosphatidyl-1D-myo-inositol 4-phosphate (1-16:1, 2-16:1) -> ADP + H+ + 1-phosphatidyl-1D-myo-inositol 4,5-bisphosphate (1-16:1, 2-16:1) in the nucleus. PI 4-P 5-kinase (1-16:1, 2-16:1), nucleus (EC 2.7.1.68), encoded by G0VBQ0_NAUCC.
- ATP + 1-phosphatidyl-1D-myo-inositol 4-phosphate (1-18:0, 2-16:1) -> ADP + H+ + 1-phosphatidyl-1D-myo-inositol 4,5-bisphosphate (1-18:0, 2-16:1) in the nucleus. PI 4-P 5-kinase (1-18:0, 2-16:1), nucleus (EC 2.7.1.68), encoded by G0VBQ0_NAUCC.
- ATP + 1-phosphatidyl-1D-myo-inositol 4-phosphate (1-18:1, 2-16:1) -> ADP + H+ + 1-phosphatidyl-1D-myo-inositol 4,5-bisphosphate (1-18:1, 2-16:1) in the nucleus. PI 4-P 5-kinase (1-18:1, 2-16:1), nucleus (EC 2.7.1.68), encoded by G0VBQ0_NAUCC.
- ATP + 1-phosphatidyl-1D-myo-inositol 4-phosphate (1-16:0, 2-18:1) -> ADP + H+ + 1-phosphatidyl-1D-myo-inositol 4,5-bisphosphate (1-16:0, 2-18:1) in the nucleus. PI 4-P 5-kinase (1-16:0, 2-18:1), nucleus (EC 2.7.1.68), encoded by G0VBQ0_NAUCC.
- ATP + 1-phosphatidyl-1D-myo-inositol 4-phosphate (1-16:1, 2-18:1) -> ADP + H+ + 1-phosphatidyl-1D-myo-inositol 4,5-bisphosphate (1-16:1, 2-18:1) in the nucleus. PI 4-P 5-kinase (1-16:1, 2-18:1), nucleus (EC 2.7.1.68), encoded by G0VBQ0_NAUCC.
- ATP + 1-phosphatidyl-1D-myo-inositol 4-phosphate (1-18:0, 2-18:1) -> ADP + H+ + 1-phosphatidyl-1D-myo-inositol 4,5-bisphosphate (1-18:0, 2-18:1) in the nucleus. PI 4-P 5-kinase (1-18:0, 2-18:1), nucleus (EC 2.7.1.68), encoded by G0VBQ0_NAUCC.
- ATP + 1-phosphatidyl-1D-myo-inositol 4-phosphate (1-18:1, 2-18:1) -> ADP + H+ + 1-phosphatidyl-1D-myo-inositol 4,5-bisphosphate (1-18:1, 2-18:1) in the nucleus. PI 4-P 5-kinase (1-18:1, 2-18:1), nucleus (EC 2.7.1.68), encoded by G0VBQ0_NAUCC.
- ATP + 1-phosphatidyl-1D-myo-inositol 4-phosphate (1-16:0, 2-16:1) -> H+ + ADP + 1-phosphatidyl-1D-myo-inositol 4,5-bisphosphate (1-16:0, 2-16:1) in the cell envelope. PI 4-P 5-kinase (1-16:0, 2-16:1), cell envelope (EC 2.7.1.68), encoded by G0VBQ0_NAUCC.
- ATP + 1-phosphatidyl-1D-myo-inositol 4-phosphate (1-16:1, 2-16:1) -> H+ + ADP + 1-phosphatidyl-1D-myo-inositol 4,5-bisphosphate (1-16:1, 2-16:1) in the cell envelope. PI 4-P 5-kinase (1-16:1, 2-16:1), cell envelope (EC 2.7.1.68), encoded by G0VBQ0_NAUCC.
- ATP + 1-phosphatidyl-1D-myo-inositol 4-phosphate (1-18:0, 2-16:1) -> H+ + ADP + 1-phosphatidyl-1D-myo-inositol 4,5-bisphosphate (1-18:0, 2-16:1) in the cell envelope. PI 4-P 5-kinase (1-18:0, 2-16:1), cell envelope (EC 2.7.1.68), encoded by G0VBQ0_NAUCC.
- ATP + 1-phosphatidyl-1D-myo-inositol 4-phosphate (1-18:1, 2-16:1) -> H+ + ADP + 1-phosphatidyl-1D-myo-inositol 4,5-bisphosphate (1-18:1, 2-16:1) in the cell envelope. PI 4-P 5-kinase (1-18:1, 2-16:1), cell envelope (EC 2.7.1.68), encoded by G0VBQ0_NAUCC.
- ATP + 1-phosphatidyl-1D-myo-inositol 4-phosphate (1-16:0, 2-18:1) -> H+ + ADP + 1-phosphatidyl-1D-myo-inositol 4,5-bisphosphate (1-16:0, 2-18:1) in the cell envelope. PI 4-P 5-kinase (1-16:0, 2-18:1), cell envelope (EC 2.7.1.68), encoded by G0VBQ0_NAUCC.
- ATP + 1-phosphatidyl-1D-myo-inositol 4-phosphate (1-16:1, 2-18:1) -> H+ + ADP + 1-phosphatidyl-1D-myo-inositol 4,5-bisphosphate (1-16:1, 2-18:1) in the cell envelope. PI 4-P 5-kinase (1-16:1, 2-18:1), cell envelope (EC 2.7.1.68), encoded by G0VBQ0_NAUCC.
- ATP + 1-phosphatidyl-1D-myo-inositol 4-phosphate (1-18:0, 2-18:1) -> H+ + ADP + 1-phosphatidyl-1D-myo-inositol 4,5-bisphosphate (1-18:0, 2-18:1) in the cell envelope. PI 4-P 5-kinase (1-18:0, 2-18:1), cell envelope (EC 2.7.1.68), encoded by G0VBQ0_NAUCC.
- ATP + 1-phosphatidyl-1D-myo-inositol 4-phosphate (1-18:1, 2-18:1) -> H+ + ADP + 1-phosphatidyl-1D-myo-inositol 4,5-bisphosphate (1-18:1, 2-18:1) in the cell envelope. PI 4-P 5-kinase (1-18:1, 2-18:1), cell envelope (EC 2.7.1.68), encoded by G0VBQ0_NAUCC.

Subsystem: Mitophagy - yeast